Pathway: Butanoate metabolism - Mesobacillus subterraneus
KEGG pathway msut00650
Organism: Mesobacillus subterraneus (Prokaryotes > Bacteria > Bacilli > Mesobacillus)
Derived from the reference map by orthology, which does not show that the pathway is active here.
Class: Metabolism > Carbohydrate metabolism

Ketone body biosynthesis, acetyl-CoA => acetoacetate/3-hydroxybutyrate/acetone (module M00088, partly present)
Step 1: Acetyl-CoA <=> Acetoacetyl-CoA. 2 Acetyl-CoA <=> CoA + Acetoacetyl-CoA (R00238, EC 2.3.1.9). Catalysed by acetyl-CoA C-acetyltransferase: LC048_02240, LC048_05965, LC048_11005.
Step 2: Acetoacetyl-CoA + Acetyl-CoA => (S)-3-Hydroxy-3-methylglutaryl-CoA. Reaction R01978. No gene is listed for this step.
Step 3: (S)-3-Hydroxy-3-methylglutaryl-CoA => Acetoacetate + Acetyl-CoA. (S)-3-Hydroxy-3-methylglutaryl-CoA <=> Acetyl-CoA + Acetoacetate (R01360, EC 4.1.3.4). Catalysed by hydroxymethylglutaryl-CoA lyase: LC048_05960.
Step 4: Acetoacetate <=> (R)-3-Hydroxybutanoate. (R)-3-Hydroxybutanoate + NAD+ <=> Acetoacetate + NADH + H+ (R01361, EC 1.1.1.30). Catalysed by 3-hydroxybutyrate dehydrogenase: LC048_03300.
Step 5: From the product of step 3: Acetoacetate => Acetone. Reaction R01366. No gene is listed for this step.

Further reactions
  Succinate semialdehyde => Succinate. Succinate semialdehyde + NAD+ + H2O <=> Succinate + NADH + H+ (R00713, EC 1.2.1.16). Catalysed by succinate-semialdehyde dehydrogenase / glutarate-semialdehyde dehydrogenase: LC048_19835.
  Succinate semialdehyde => Succinate. Succinate semialdehyde + NADP+ + H2O <=> Succinate + NADPH + H+ (R00714, EC 1.2.1.16, 1.2.1.79). Catalysed by succinate-semialdehyde dehydrogenase / glutarate-semialdehyde dehydrogenase: LC048_19835.
  Acetoacetate <=> Acetoacetyl-CoA. Succinyl-CoA + Acetoacetate <=> Succinate + Acetoacetyl-CoA (R00410, EC 2.8.3.5). Catalysed by 3-oxoacid CoA-transferase subunit B: LC048_05985.
  Acetoacetyl-CoA <=> Acetoacetate. Acetoacetyl-CoA + Acetate <=> Acetoacetate + Acetyl-CoA (R01359, EC 2.8.3.8). Catalysed by acetate CoA/acetoacetate CoA-transferase alpha subunit: LC048_07180; acetate CoA/acetoacetate CoA-transferase beta subunit: LC048_07185.
  Succinate <=> Fumarate. Quinone + Succinate <=> Hydroquinone + Fumarate (R02164, EC 1.3.5.1). Catalysed by succinate dehydrogenase flavoprotein subunit: sdhA (LC048_04125), sdhA (LC048_16800); succinate dehydrogenase iron-sulfur subunit: sdhB (LC048_04130); succinate dehydrogenase cytochrome b subunit: LC048_04120, LC048_16805.
  Pyruvate => (S)-2-Acetolactate. (S)-2-Acetolactate + CO2 <=> 2 Pyruvate (R00226, EC 2.2.1.6). Catalysed by acetolactate synthase I/II/III large subunit: ilvB (LC048_04200), LC048_11555.
  Pyruvate => Acetyl-CoA. 2 Reduced ferredoxin + Acetyl-CoA + CO2 + 2 H+ <=> 2 Oxidized ferredoxin + Pyruvate + CoA (R01196, EC 1.2.7.1, 1.2.7.11). Catalysed by pyruvate ferredoxin oxidoreductase alpha subunit: LC048_14430; pyruvate ferredoxin oxidoreductase gamma subunit: LC048_14435; 2-oxoglutarate/2-oxoacid ferredoxin oxidoreductase subunit alpha: LC048_12475, LC048_16355; 2-oxoglutarate/2-oxoacid ferredoxin oxidoreductase subunit beta: LC048_12470, LC048_16350.
  Butanal => Butanoyl-CoA. Butanal + CoA + NAD+ <=> Butanoyl-CoA + NADH + H+ (R01172, EC 1.2.1.10). Catalysed by acetaldehyde dehydrogenase / alcohol dehydrogenase: adhE (LC048_10145); acetaldehyde dehydrogenase: LC048_10420.
  Butanoyl-CoA <=> Butanoylphosphate. Butanoyl-CoA + Orthophosphate <=> CoA + Butanoylphosphate (R01174, EC 2.3.1.19). Catalysed by phosphate butyryltransferase: yqiS (LC048_05710), LC048_17210.
  Butanoyl-CoA => Crotonoyl-CoA. Butanoyl-CoA + FAD <=> FADH2 + Crotonoyl-CoA (R01175, EC 1.3.8.1). Catalysed by butyryl-CoA dehydrogenase: LC048_23890.
  Butanoyl-CoA <=> Butanoic acid. Butanoyl-CoA + Acetate <=> Butanoic acid + Acetyl-CoA (R01179, EC 2.8.3.8). Catalysed by acetate CoA/acetoacetate CoA-transferase alpha subunit: LC048_07180; acetate CoA/acetoacetate CoA-transferase beta subunit: LC048_07185.
  Butanoic acid <=> Butanoylphosphate. ATP + Butanoic acid <=> ADP + Butanoylphosphate (R01688, EC 2.7.2.7). Catalysed by butyrate kinase: buk (LC048_05720), buk (LC048_17205).
  Crotonoyl-CoA <=> (S)-3-Hydroxybutanoyl-CoA. (S)-3-Hydroxybutanoyl-CoA <=> Crotonoyl-CoA + H2O (R03026, EC 4.2.1.17). Catalysed by enoyl-CoA hydratase: LC048_12290.
  (S)-3-Hydroxybutanoyl-CoA <=> Acetoacetyl-CoA. (S)-3-Hydroxybutanoyl-CoA + NADP+ <=> Acetoacetyl-CoA + NADPH + H+ (R01976, EC 1.1.1.157). Catalysed by 3-hydroxybutyryl-CoA dehydrogenase: LC048_12275, LC048_20435, LC048_23880.
  2-Hydroxyglutarate <=> 2-Hydroxyglutaryl-CoA. Acetyl-CoA + 2-Hydroxyglutarate <=> Acetate + 2-Hydroxyglutaryl-CoA (R04000, EC 2.8.3.12). Catalysed by glutaconate CoA-transferase, subunit A: LC048_24685; glutaconate CoA-transferase, subunit B: LC048_24690.
